One carbon pool by folate - Trametes versicolor
KEGG pathway tvs00670
Organism: Trametes versicolor (Eukaryotes > Fungi > Basidiomycetes > Agaricomycetes)
The steps and any description are KEGG's general ones. This genome's genes are matched to them by orthology.
Only part of this genome's gene assignments is listed here.
Class: Metabolism > Metabolism of cofactors and vitamins

C1-unit interconversion, eukaryotes (module M00141, complete in this genome)
Step 1: Tetrahydrofolate <=> 5,10-Methylenetetrahydrofolate. 5,10-Methylenetetrahydrofolate + Glycine + H2O <=> Tetrahydrofolate + L-Serine (R00945, EC 2.1.2.1). Catalysed by glycine hydroxymethyltransferase: TRAVEDRAFT_157272.
Step 2: 5,10-Methylenetetrahydrofolate <=> 5,10-Methenyltetrahydrofolate. 5,10-Methylenetetrahydrofolate + NADP+ <=> 5,10-Methenyltetrahydrofolate + NADPH (R01220, EC 1.5.1.5). Catalysed by methylenetetrahydrofolate dehydrogenase (NADP+) / methenyltetrahydrofolate cyclohydrolase / formyltetrahydrofolate synthetase: TRAVEDRAFT_45346.
Step 3: 5,10-Methenyltetrahydrofolate <=> 10-Formyltetrahydrofolate. 5,10-Methenyltetrahydrofolate + H2O <=> 10-Formyltetrahydrofolate + H+ (R01655, EC 3.5.4.9). Catalysed by methylenetetrahydrofolate dehydrogenase (NADP+) / methenyltetrahydrofolate cyclohydrolase / formyltetrahydrofolate synthetase: TRAVEDRAFT_45346.
Step 4: 10-Formyltetrahydrofolate <=> Tetrahydrofolate. Tetrahydrofolate + Formate + ATP <=> ADP + Orthophosphate + 10-Formyltetrahydrofolate (R00943, EC 6.3.4.3). Catalysed by methylenetetrahydrofolate dehydrogenase (NADP+) / methenyltetrahydrofolate cyclohydrolase / formyltetrahydrofolate synthetase: TRAVEDRAFT_45346.

Methionine degradation (module M00035, complete in this genome)
Step 1: L-Methionine => S-Adenosyl-L-methionine. Orthophosphate + Diphosphate + S-Adenosyl-L-methionine <=> ATP + L-Methionine + H2O (R00177, EC 2.5.1.6). Catalysed by S-adenosylmethionine synthetase: TRAVEDRAFT_145618, TRAVEDRAFT_74027.
Step 2: S-Adenosyl-L-methionine => S-Adenosyl-L-homocysteine. S-Adenosyl-L-methionine + DNA cytosine <=> S-Adenosyl-L-homocysteine + 5-Methylcytosine in DNA (R04858, EC 2.1.1.37). Catalysed by DNA (cytosine-5)-methyltransferase 1: TRAVEDRAFT_109093, TRAVEDRAFT_164879.
Step 3: S-Adenosyl-L-homocysteine => L-Homocysteine. S-Adenosyl-L-homocysteine + H2O <=> Adenosine + L-Homocysteine (R00192, EC 3.13.2.1). Catalysed by adenosylhomocysteinase: TRAVEDRAFT_151784.
Step 4: L-Serine + L-Homocysteine => L-Cystathionine. L-Serine + L-Homocysteine <=> L-Cystathionine + H2O (R01290, EC 4.2.1.22). Catalysed by cystathionine beta-synthase: TRAVEDRAFT_124382.

Further reactions
* L-Cystathionine => L-Cysteine. L-Cystathionine + H2O <=> L-Cysteine + Ammonia + 2-Oxobutanoate (R01001, EC 4.4.1.1). Catalysed by cystathionine gamma-lyase: TRAVEDRAFT_30565.
* Betaine aldehyde => Betaine. Betaine aldehyde + NAD+ + H2O <=> Betaine + NADH + 2 H+ (R02565, EC 1.2.1.8). Catalysed by aldehyde dehydrogenase family 7 member A1: TRAVEDRAFT_31575.
* Betaine aldehyde => Betaine. Betaine aldehyde + NADP+ + H2O <=> Betaine + NADPH + 2 H+ (R02566, EC 1.2.1.8). Catalysed by aldehyde dehydrogenase family 7 member A1: TRAVEDRAFT_31575.
* Tetrahydrofolate <=> 5,10-Methylenetetrahydrofolate. [Protein]-S8-aminomethyldihydrolipoyllysine + Tetrahydrofolate <=> Dihydrolipoylprotein + 5,10-Methylenetetrahydrofolate + Ammonia (R04125, EC 2.1.2.10). Catalysed by glycine cleavage system T protein (aminomethyltransferase): TRAVEDRAFT_71817.
* 5,10-Methylenetetrahydrofolate <=> Dihydrofolate. dUMP + 5,10-Methylenetetrahydrofolate <=> Dihydrofolate + dTMP (R02101, EC 2.1.1.45). Catalysed by thymidylate synthase: TRAVEDRAFT_61593.
* 5,10-Methenyltetrahydrofolate => Folinic acid. Folinic acid <=> 5,10-Methenyltetrahydrofolate + H2O (R02300, EC 2.1.2.10). Catalysed by glycine cleavage system T protein (aminomethyltransferase): TRAVEDRAFT_71817.
* 10-Formyltetrahydrofolate <=> Tetrahydrofolate. 10-Formyltetrahydrofolate + 1-(5'-Phosphoribosyl)-5-amino-4-imidazolecarboxamide <=> Tetrahydrofolate + 1-(5'-Phosphoribosyl)-5-formamido-4-imidazolecarboxamide (R04560, EC 2.1.2.3). Catalysed by phosphoribosylaminoimidazolecarboxamide formyltransferase / IMP cyclohydrolase: TRAVEDRAFT_28989.
* L-Homocysteine => L-Methionine. S-Methyl-L-methionine + L-Homocysteine <=> 2 L-Methionine (R11063, EC 2.1.1.10). Catalysed by homocysteine S-methyltransferase: TRAVEDRAFT_114907.

Other genes on the map
* TRAVEDRAFT_68131: glycine cleavage system P protein (glycine dehydrogenase) [K00281; EC 1.4.4.2]
* TRAVEDRAFT_127790: dihydrolipoamide dehydrogenase [K00382; EC 1.8.1.4]
* TRAVEDRAFT_158632: glycine cleavage system H protein [K02437]

Modules complete in this genome
* Methionine degradation (M00035)
* C1-unit interconversion, eukaryotes (M00141)
* Cysteine biosynthesis, homocysteine + serine => cysteine (M00338)
* Glycine cleavage system (M00621)
